One subsystem of 512402.5 (emmamglass/ProbioticsAndWomensHealth), a genome-scale metabolic model of Mycobacterium heraklionense: 11 reactions and 26 genes.
The model file names no subsystems; reactions are grouped by the subsystem or pathway that their identifiers have in BiGG, VMH, KEGG or MetaCyc, so a group may be only a fragment of its pathway.
Identifiers like mmin:MMIN_02290 are KEGG genes, often of other species, which seem to stand in for this genome's matching genes.

1. (S)-2,3,4,5-tetrahydropyridine-2,6-dicarboxylate:NAD(P)+ oxidoreductase, EC 1.3.1.26
   tetrahydrodipicolinate + NAD <-> Dihydrodipicolinate + NADH + H+  (cytosol)
   Genes: mmin:MMIN_02290 or mhib:MHIB_10570

2. (S)-2,3,4,5-tetrahydropyridine-2,6-dicarboxylate:NAD(P)+ oxidoreductase, EC 1.3.1.26
   NADP + tetrahydrodipicolinate <-> NADPH + H+ + Dihydrodipicolinate  (cytosol)
   Genes: mmin:MMIN_02290 or mhib:MHIB_10570

3. Succinyl-Coa:2,3,4,5-Tetrahydropyridine-2,6-Dicarboxylate N-Succinyltransferase, EC 2.3.1.117
   H2O + Succinyl-CoA + tetrahydrodipicolinate <-> N-Succinyl-L-2-amino-6-oxopimelate + CoA  (cytosol)
   Genes: slau:SLA_1436 or mhib:MHIB_06920

4. N-Succinyl-L-2,6-Diaminoheptanedioate:2-Oxoglutarate Amino-Transferase, EC 2.6.1.17
   N-Succinyl-L-2,6-diaminopimelate + 2-Oxoglutarate <-> N-Succinyl-L-2-amino-6-oxopimelate + L-Glutamate  (cytosol)
   Genes: mmin:MMIN_34580 or mmin:MMIN_23910 or crd:CRES_0728

5. 2-Aminoadipic Aminotransferase, EC 2.6.1.39
   L-2-Aminoadipate + 2-Oxoglutarate <-> L-Glutamate + 2-Oxoadipate  (cytosol)
   Genes: dfg:B0537_08985 or tpr:Tpau_0992 or otk:C6570_02750 or ctm:Cabther_A1999 or sgb:WQO_12230

6. N-Succinyl-LL-2,6-diaminoheptanedioate amidohydrolase, EC 3.5.1.18
   N-Succinyl-L-2,6-diaminopimelate + H2O <-> LL-2,6-Diaminopimelate + Succinate  (cytosol)
   Genes: stk:STP_1389 or hdf:AArcSl_0423 or mmin:MMIN_28080

7. DAPE, EC 5.1.1.7
   LL-2,6-Diaminopimelate <-> meso-2,6-Diaminopimelate  (cytosol)
   Genes: mmin:MMIN_01750

8. DAP-decarboxylase, EC 4.1.1.20
   meso-2,6-Diaminopimelate + H+ -> L-Lysine + CO2  (cytosol)
   Genes: caer:CSV91_01285 or mmin:MMIN_28910 or odi:ODI_R2449 or alo:CRK58265

9. N6-(L-1,3-Dicarboxypropyl)-L-Lysine:Nad+ Oxidoreductase (L-Lysine-Forming), EC 1.5.1.7
   Saccharopine + H2O + NAD <-> NADH + 2-Oxoglutarate + L-Lysine + H+  (cytosol)
   Genes: msm:MSMEG_4632

10. Udp-N-Acetylmuramoyl-L-Alanyl-D-Glutamate:(L)-Meso-2,6-Diaminoheptanedioate Gamma-Ligase (Adp-Forming), EC 6.3.2.13
   ATP + meso-2,6-Diaminopimelate + UDP-N-acetylmuramoyl-L-alanyl-D-glutamate -> UDP-N-acetylmuramoyl-L-alanyl-D-gamma-glutamyl-meso-2-6-diaminopimelate + ADP + Phosphate + H+  (cytosol)
   Genes: mmin:MMIN_33510

11. UDP-N-acetylmuramoyl-L-alanyl-D-glutamyl-meso-2,6-diaminopimeloyl-D-alanyl-D-alanine synthetase, EC 6.3.2.10, 6.3.2.15
   Ala-Ala + UDP-N-acetylmuramoyl-L-alanyl-D-gamma-glutamyl-meso-2-6-diaminopimelate + ATP <-> UDP-N-acetylmuramoyl-L-alanyl-D-glutamyl-6-carboxy-L-lysyl-D-alanyl- D-alanine + ADP + Phosphate + H+  (cytosol)
   Genes: mmin:MMIN_33520 or net:Neut_0908 or hmo:HM1_1592 or halk:CUU95_12670

Genes: mmin:MMIN_33520, net:Neut_0908, hmo:HM1_1592, halk:CUU95_12670, mmin:MMIN_34580, mmin:MMIN_23910, crd:CRES_0728, mmin:MMIN_02290, mhib:MHIB_10570, slau:SLA_1436, mhib:MHIB_06920, stk:STP_1389, hdf:AArcSl_0423, mmin:MMIN_28080, dfg:B0537_08985, tpr:Tpau_0992, otk:C6570_02750, ctm:Cabther_A1999, sgb:WQO_12230, caer:CSV91_01285, mmin:MMIN_28910, odi:ODI_R2449, alo:CRK58265, msm:MSMEG_4632, mmin:MMIN_33510, mmin:MMIN_01750

Subsystem: Lysine biosynthesis